N-acetylneuraminate degradation in Amygdalobacter nucleatus

Class: Amino-sugar metabolism. Proteins placed by automatic annotation (unreviewed entries).

Sub-pathway: D-fructose 6-phosphate from N-acetylneuraminate
Step 5 of 5: glucosamine-6-phosphate deaminase (EC 3.5.99.6). Genes: nagB (HMPREF1872_00467, A0A133YFM9)
  alpha-D-glucosamine 6-phosphate + H2O = beta-D-fructose 6-phosphate + NH4(+) [RHEA:12172]
